MapMan bin: Cell wall organisation > callose > regulatory beta-1,3 glucanase (pdBG)
Species: Aegilops tauschii
Database: MapMan bin assignment (PLAZA 5.0)
Identifier: 21.7.2
Parent bin: Cell wall organisation > callose

Genes assigned to this bin (4):
AET5Gv20395900, AET4Gv20604100, AET2Gv20481100, AET2Gv20405100
